Lipoprotein biosynthesis (N-acyl transfer) in Mucilaginibacter oryzae

Class: Protein modification. Proteins placed by automatic annotation (unreviewed entries).

Member: apolipoprotein N-acyltransferase (EC 2.3.1.269). Genes: lnt (LX99_03594, A0A316H7B5)
  N-terminal S-1,2-diacyl-sn-glyceryl-L-cysteinyl-[lipoprotein] + a glycerophospholipid = N-acyl-S-1,2-diacyl-sn-glyceryl-L-cysteinyl-[lipoprotein] + a 2-acyl-sn-glycero-3-phospholipid + H(+) [RHEA:48228]
